L-tryptophan biosynthesis in Lysobacter daejeonensis GH1-9

Class: Amino-acid biosynthesis. Proteins placed by automatic annotation (unreviewed entries).

Sub-pathway: L-tryptophan from chorismate
Step 1 of 5: anthranilate synthase (EC 4.1.3.27). Genes: trpE (N800_00205, A0A0A0EVW4)
  chorismate + L-glutamine = anthranilate + pyruvate + L-glutamate + H(+) [RHEA:21732]
Step 2 of 5: anthranilate phosphoribosyltransferase (EC 2.4.2.18). Genes: trpD (N800_00220, A0A0A0EX48)
  N-(5-phospho-beta-D-ribosyl)anthranilate + diphosphate = 5-phospho-alpha-D-ribose 1-diphosphate + anthranilate [RHEA:11768]
Step 4 of 5: indole-3-glycerol-phosphate synthase (EC 4.1.1.48). Genes: trpC (N800_00230, A0A0A0EVW8)
  1-(2-carboxyphenylamino)-1-deoxy-D-ribulose 5-phosphate + H(+) = (1S,2R)-1-C-(indol-3-yl)glycerol 3-phosphate + CO2 + H2O [RHEA:23476]
Step 5 of 5: tryptophan synthase (EC 4.2.1.20). Genes: trpB (N800_13020, A0A0A0EYK8), trpA (N800_13025, A0A0A0EZ88)
  (1S,2R)-1-C-(indol-3-yl)glycerol 3-phosphate + L-serine = D-glyceraldehyde 3-phosphate + L-tryptophan + H2O [RHEA:10532]
